# Cellular respiration > tricarboxylic acid cycle > succinyl-CoA ligase heterodimer > subunit alpha

Organism: Ceratophyllum demersum
Source: MapMan bin assignment (PLAZA 5.0)

Genes assigned to this bin (2):
- CDE04G3537
- CDE02G0698

Identifier: 2.3.5.1
Parent bin: Cellular respiration > tricarboxylic acid cycle > succinyl-CoA ligase heterodimer
